Aromatic Compound degradation in Nocardia cyriacigeorgica GUH 2
Subsystem of EMBL GEMs Nocardia cyriacigeorgica GUH 2, a genome-scale metabolic model of Nocardia cyriacigeorgica GUH 2. It holds 7 reactions and 4 genes.
The model file names no subsystems; reactions are grouped by the subsystem or pathway that their identifiers have in BiGG, VMH, KEGG or MetaCyc, so a group may be only a fragment of its pathway.

1. Benzyl alcohol dehydrogenase, EC 1.1.1.90
   NAD+ + Benzyl alcohol ⇌ H+ + NADH + Benzaldehyde  (cytosol)
   Genes: WP_014351526.1

2. Benzaldehyde dehydrogenase, EC 1.2.1.29
   H2O + NAD+ + Benzaldehyde → 2 H+ + NADH + Benzoate  (cytosol)
   Genes: WP_014352528.1

3. Benzylsuccinyl-CoA dehydrogenase
   FADH2 + E-Phenylitaconyl-CoA → FAD + Benzylsuccinyl-CoA  (cytosol)
   Genes: WP_014350806.1

4. Benzylsuccinate CoA-transferase, EC 2.8.3.15
   Succinyl-CoA + Benzylsuccinate ⇌ Succinate + Benzylsuccinyl-CoA  (cytosol)

5. Benzylsuccinate synthase, EC 4.1.99.11
   Fumarate + Toluene ⇌ Benzylsuccinate  (cytosol)

6. Phenylitaconyl-CoA hydratase, EC 4.2.1.-
   H2O + E-Phenylitaconyl-CoA ⇌ (Hydroxymethylphenyl)succinyl-CoA  (cytosol)
   Genes: WP_014353500.1

7. 2-[hydroxy(phenyl)methyl]-succinyl-CoA dehydrogenase
   NAD+ + (Hydroxymethylphenyl)succinyl-CoA ⇌ H+ + NADH + O-Succinylbenzoyl-CoA  (cytosol)

Genes: WP_014351526.1, WP_014352528.1, WP_014350806.1, WP_014353500.1